# Carbon fixation pathways in prokaryotes - Dermabacter jinjuensis
KEGG pathway djj00720
Organism: Dermabacter jinjuensis (Prokaryotes > Bacteria > Actinomycetota > Dermabacter)
The steps and any description are KEGG's general ones. This genome's genes are matched to them by orthology.
Class: Metabolism > Energy metabolism

[Phosphate acetyltransferase-acetate kinase pathway, acetyl-CoA => acetate (module M00579, complete in this genome)]
1) Acetyl-CoA <=> Acetyl phosphate. Acetyl-CoA + Orthophosphate <=> CoA + Acetyl phosphate (R00230, EC 2.3.1.8). Catalysed by phosphate acetyltransferase: COP05_08850.
2) Acetyl phosphate <=> Acetate. ATP + Acetate <=> ADP + Acetyl phosphate (R00315, EC 2.7.2.1). Catalysed by acetate kinase: COP05_08855.

[Further reactions]
* Fumarate <=> (S)-Malate. (S)-Malate <=> Fumarate + H2O (R01082, EC 4.2.1.2). Catalysed by fumarate hydratase, class II: aspA (COP05_07850).
* Pyruvate => Phosphoenolpyruvate. ATP + Pyruvate + Orthophosphate <=> AMP + Phosphoenolpyruvate + Diphosphate (R00206, EC 2.7.9.1). Catalysed by pyruvate, orthophosphate dikinase: COP05_01835.
* Phosphoenolpyruvate => Oxaloacetate. Orthophosphate + Oxaloacetate <=> H2O + Phosphoenolpyruvate + CO2 (R00345, EC 4.1.1.31). Catalysed by phosphoenolpyruvate carboxylase: COP05_01175.
* Succinate => Succinyl-CoA. ATP + Succinate + CoA <=> ADP + Orthophosphate + Succinyl-CoA (R00405, EC 6.2.1.5). Catalysed by succinyl-CoA synthetase alpha subunit: COP05_08655.
* 2-Oxoglutarate => Isocitrate. Isocitrate + NADP+ <=> 2-Oxoglutarate + CO2 + NADPH + H+ (R00267, EC 1.1.1.42). Catalysed by isocitrate dehydrogenase: COP05_07435.
* Isocitrate => cis-Aconitate. Isocitrate <=> cis-Aconitate + H2O (R01900, EC 4.2.1.3). Catalysed by aconitate hydratase A / 2-methylisocitrate dehydratase: acnA (COP05_05020).
* cis-Aconitate => Citrate. Citrate <=> cis-Aconitate + H2O (R01325, EC 4.2.1.3). Catalysed by aconitate hydratase A / 2-methylisocitrate dehydratase: acnA.
* Formate + Tetrahydrofolate => 10-Formyltetrahydrofolate. Tetrahydrofolate + Formate + ATP <=> ADP + Orthophosphate + 10-Formyltetrahydrofolate (R00943, EC 6.3.4.3). Catalysed by formate--tetrahydrofolate ligase: COP05_02140.
* 10-Formyltetrahydrofolate => 5,10-Methenyltetrahydrofolate. 5,10-Methenyltetrahydrofolate + H2O <=> 10-Formyltetrahydrofolate + H+ (R01655, EC 3.5.4.9). Catalysed by methylenetetrahydrofolate dehydrogenase (NADP+) / methenyltetrahydrofolate cyclohydrolase: COP05_03355.
* 5,10-Methenyltetrahydrofolate => 5,10-Methylenetetrahydrofolate. 5,10-Methylenetetrahydrofolate + NADP+ <=> 5,10-Methenyltetrahydrofolate + NADPH (R01220, EC 1.5.1.5). Catalysed by methylenetetrahydrofolate dehydrogenase (NADP+) / methenyltetrahydrofolate cyclohydrolase: COP05_03355.

[Modules complete in this genome]
* Phosphate acetyltransferase-acetate kinase pathway, acetyl-CoA => acetate (M00579)
